A KEGG organism pathway
Organism: Leucobacter muris (Prokaryotes > Bacteria > Actinomycetota > Leucobacter)
Derived from the reference map by orthology, which does not show that the pathway is active here.
Only part of this genome's gene assignments is listed here.

## Genes
  ffs (Leucomu_11960): signal recognition particle 4.5S RNA [K01983]
  secD (Leucomu_07220): protein translocase subunit SecD [K03072]
  secE (Leucomu_01440): preprotein translocase subunit SecE [K03073]
  secF (Leucomu_07225): protein translocase subunit SecF [K03074]
  secG (Leucomu_08160): preprotein translocase subunit SecG [K03075]
  secY (Leucomu_04145): preprotein translocase subunit SecY [K03076]
  lepB (Leucomu_06705): signal peptidase I [K03100; EC 3.4.21.89]
  lspA (Leucomu_09015): signal peptidase II [K03101; EC 3.4.23.36]
  Leucomu_06995: signal recognition particle protein [K03106; EC 3.6.5.4]
  ftsY (Leucomu_06980): signal recognition particle-docking protein FtsY [K03110]
  Leucomu_05590: translocase [K03117]
  tatC (Leucomu_08470): twin-arginine translocase subunit TatC [K03118]
  yajC (Leucomu_07215): preprotein translocase subunit YajC [K03210]
  yidC (Leucomu_15020): membrane protein insertase YidC [K03217]

This pathway is Protein export - Leucobacter muris.
KEGG pathway leu03060
Class: Genetic Information Processing > Folding, sorting and degradation

The protein export is the active transport of proteins from the cytoplasm to the exterior of the cell, or to the periplasmic compartment in Gram-negative bacteria. The sec dependent pathway is the general protein export system that transports newly synthesized proteins into or across the cell membrane. The translocation channel is formed from a conserved trimeric membrane protein complex, called the Sec61/SecY complex. The twin-arginine translocation (Tat) pathway is another protein transport system that transports folded proteins in bacteria, archaea, and chloroplasts. Many Tat systems comprise three functionally different membrane proteins, TatA, TatB, and TatC, but TatA and TatE seem to have overlapping functions, with TatA having by far the more important role.
